Organism: Nocardia bhagyanarayanae. Proteins placed by automatic annotation (unreviewed entries).

Other members. Genes: prcB (FB390_3953, A0A543FEI2), pafA (FB390_3955, A0A543FEK3), pup (FB390_3952, A0A543FEU1), prcA (FB390_3954, A0A543FEU8)

Pathway: proteasomal Pup-dependent pathway (protein degradation) in Nocardia bhagyanarayanae.
